A KEGG organism pathway
Organism: Aristophania vespae (Prokaryotes > Bacteria > Alphaproteobacteria > Aristophania)
Genes are placed on KEGG's reference pathway by orthology. The organism may not use every step.

Reactions
  L-Aspartate => 4-Phospho-L-aspartate. ATP + L-Aspartate <=> ADP + 4-Phospho-L-aspartate (R00480, EC 2.7.2.4). Catalysed by aspartate kinase: GT348_04820.
  Sulfate => Adenylyl sulfate. ATP + Sulfate <=> Diphosphate + Adenylyl sulfate (R00529, EC 2.7.7.4). Catalysed by bifunctional enzyme CysN/CysC: cysC (GT348_07960); sulfate adenylyltransferase subunit 2: cysD (GT348_07965).
  Pyruvate + L-Aspartate 4-semialdehyde => (2S,4S)-4-Hydroxy-2,3,4,5-tetrahydrodipicolinate. L-Aspartate 4-semialdehyde + Pyruvate <=> (2S,4S)-4-Hydroxy-2,3,4,5-tetrahydrodipicolinate + H2O (R10147, EC 4.3.3.7). Catalysed by 4-hydroxy-tetrahydrodipicolinate synthase: GT348_03425.
  (2S,4S)-4-Hydroxy-2,3,4,5-tetrahydrodipicolinate => 2,3,4,5-Tetrahydrodipicolinate. 2,3,4,5-Tetrahydrodipicolinate + NAD+ + H2O <=> (2S,4S)-4-Hydroxy-2,3,4,5-tetrahydrodipicolinate + NADH + H+ (R04198, EC 1.17.1.8). Catalysed by 4-hydroxy-tetrahydrodipicolinate reductase: GT348_06945.
  (2S,4S)-4-Hydroxy-2,3,4,5-tetrahydrodipicolinate => 2,3,4,5-Tetrahydrodipicolinate. 2,3,4,5-Tetrahydrodipicolinate + NADP+ + H2O <=> (2S,4S)-4-Hydroxy-2,3,4,5-tetrahydrodipicolinate + NADPH + H+ (R04199, EC 1.17.1.8). Catalysed by 4-hydroxy-tetrahydrodipicolinate reductase: GT348_06945.

Other genes on the map
  GT348_06990: aspartate-semialdehyde dehydrogenase [K00133; EC 1.2.1.11]

The pathway described above: Monobactam biosynthesis - Aristophania vespae
KEGG pathway bomb00261
Class: Metabolism > Biosynthesis of other secondary metabolites

Monobactams are beta-lactam antibiotics containing a monocyclic beta-lactam nucleus, which is structurally different from penicillin and cephalosporin core structures with another fused ring. This diagram shows biosynthesis of nocardicin A, a naturally occurring monobactam, via the pentapeptide formed by condensation of L-4-hydroxyphenylglycine (L-pHPG), L-arginine and L-serine. Other naturally occurring monobactams are also shown but the biosynthetic pathway is not yet fully characterized. Sulfazecin and other 3-aminomonobactamic acid derivatives are derived from serine or threonine, and tabtoxinine-beta-lactam is a phytotoxin. Aztreonam, a synthetic monobactam originally isolated as SQ 26,180 from Chromobacterium violaceum, is the first clinically used monobactam.
